MapMan bin: Amino acid metabolism > serine group amino acid biosynthesis
Species: Spirodela polyrhiza
Database: MapMan bin assignment (MapMan store resource 545)
Identifier: 4.4
Parent bin: Amino acid metabolism
Child terms with annotated genes: Amino acid metabolism > serine group amino acid biosynthesis > non-photorespiratory serine (5); Amino acid metabolism > serine group amino acid biosynthesis > cysteine (5); Amino acid metabolism > serine group amino acid biosynthesis > glycine (2)

Amino acid metabolism > serine group amino acid biosynthesis > non-photorespiratory serine (5):
- spipo9g0006300
- spipo5g0007100
- spipo9g0006200
- spipo7g0052700
- spipo10g0048600

Amino acid metabolism > serine group amino acid biosynthesis > cysteine (5):
- spipo21g0030600
- spipo2g0078300
- spipo3g0084300
- spipo7g0038800
- spipo8g0038500

Amino acid metabolism > serine group amino acid biosynthesis > glycine (2):
spipo13g0029600, spipo7g0041200
